# Vancomycin resistance - Leuconostoc gelidum JB7
KEGG pathway lge01502
Organism: Leuconostoc gelidum JB7 (Prokaryotes > Bacteria > Bacilli > Leuconostoc)
Derived from the reference map by orthology, which does not show that the pathway is active here.
Class: Human Diseases > Drug resistance: antimicrobial

Vancomycin (VCM) is a glycopeptide antibiotic agent that inhibits the synthesis of peptidolgycan in the production of bacterial cell walls. It is active in most Gram-positive bacteria and acts by binding to the D-Ala-D-Ala C-terminus of pentapeptide, thus blocking the addition of subunits to the peptidoglycan backbone. The resistance to VCM was first described among enterococci in the late 1980s in Europe. Subsequently, vancomycin-resistant enteococci (VRE) have been observed in many countries. The genes encoding resistance are carried on plasmids that can tranfer themselves from cell to cell and on tranponsons that can jump from plamids to the chromosome. Up to now, at least six resistance operon types are characterized, namely VanA, VanB, VanC, VanD, VanE and VanG. The VanA and VanB operons are detected on plasmids or in the chromosome, whereas the rest are found in the chromosome. In addition, Streptomyces, which is non-pathogenic, non-glycopeptide-producing actinomycete, also shows high-level resistance to VCM. In Streptomyces, novel genes (vanK and vanJ) are characterized with no counterparts found in the resistance clusters of pathogenic bacteria. The expression of vancomycin resistance pathway is induced by the VanS-VanR two component system, and D-Ala-D-Lac or D-Ala-D-Ser dipsipeptides are formed in place of D-Ala-D-Ala dipeptide. Thus, VCM cannot bind to pentadepsipeptide[D-Lac] or pentadepsipeptide[D-Ser]. The D-Ala-D-Lac variation shows high levels of resistance to VCM, especially in VanA type, wheras the D-Ala-D-Ser variation shows low levels of resistance. The modified pepidoglycan can interact with cross-linking enzymes (PBPs), thus cell wall is successfully formed.

## Genes
- ddl (C269_01635): D-alanyl-alanine synthetase A [K01921; EC 6.3.2.4]
- alr (C269_01040): alanine racemase [K01775; EC 5.1.1.1]
- C269_07915: alanine racemase [K01775; EC 5.1.1.1]
- C269_07195: UDP-N-acetylmuramoyl-tripeptide--D-alanyl-D-alani ne ligase [K01929; EC 6.3.2.10]
- mraY (C269_06330): phospho-N-acetylmuramoyl-pentapeptide-transferase [K01000; EC 2.7.8.13]
- C269_06320: undecaprenyldiphospho-muramoylpentapeptide beta-N-acetylglucosaminyltransferase [K02563; EC 2.4.1.227]
- C269_01780: serine-type D-Ala-D-Ala carboxypeptidase [K07260; EC 3.4.17.14]
- C269_02845: Vancomycin B-type resistance protein vanW [K18346]
